L-arginine biosynthesis in Halomonas nitroreducens

Class: Amino-acid biosynthesis. Proteins placed by automatic annotation (unreviewed entries).

Sub-pathway: N(2)-acetyl-L-ornithine from L-glutamate
Step 1 of 4: amino-acid N-acetyltransferase (EC 2.3.1.1). Genes: argA (EKG36_18905, A0A431UZJ0)
  L-glutamate + acetyl-CoA = N-acetyl-L-glutamate + CoA + H(+) [RHEA:24292]
Step 1 of 4: amino-acid N-acetyltransferase (EC 2.3.1.1); glutamate N-acetyltransferase (EC 2.3.1.35). Genes: argJ (EKG36_04670, A0A431V6A9)
  L-glutamate + acetyl-CoA = N-acetyl-L-glutamate + CoA + H(+) [RHEA:24292]
  N(2)-acetyl-L-ornithine + L-glutamate = N-acetyl-L-glutamate + L-ornithine [RHEA:15349]
Step 2 of 4: acetylglutamate kinase (EC 2.7.2.8). Genes: argB (EKG36_10655, A0A431V2M9)
  N-acetyl-L-glutamate + ATP = N-acetyl-L-glutamyl 5-phosphate + ADP [RHEA:14629]
Step 3 of 4: N-acetyl-gamma-glutamyl-phosphate reductase (EC 1.2.1.38). Genes: argC (EKG36_06090, A0A3S0JZ55)
  N-acetyl-L-glutamate 5-semialdehyde + phosphate + NADP(+) = N-acetyl-L-glutamyl 5-phosphate + NADPH + H(+) [RHEA:21588]
Step 4 of 4: acetylornithine transaminase (EC 2.6.1.11). Genes: argD (EKG36_16930, A0A3S0J7U8), argD (EKG36_08590, A0A3S0JY82)
  N(2)-acetyl-L-ornithine + 2-oxoglutarate = N-acetyl-L-glutamate 5-semialdehyde + L-glutamate [RHEA:18049]

Sub-pathway: carbamoyl phosphate from bicarbonate
Step 1 of 1: carbamoyl-phosphate synthase (glutamine-hydrolyzing) (EC 6.3.5.5). Genes: carA (EKG36_05250, A0A431V6L1)
  hydrogencarbonate + L-glutamine + 2 ATP + H2O = carbamoyl phosphate + L-glutamate + 2 ADP + phosphate + 2 H(+) [RHEA:18633]
  L-glutamine + H2O = L-glutamate + NH4(+) [RHEA:15889]
Step 1 of 1: carbamoyl-phosphate synthase (glutamine-hydrolyzing) (EC 6.3.5.5); carbamoyl-phosphate synthase (ammonia) (EC 6.3.4.16). Genes: carB (EKG36_05245, A0A431V552)
  hydrogencarbonate + L-glutamine + 2 ATP + H2O = carbamoyl phosphate + L-glutamate + 2 ADP + phosphate + 2 H(+) [RHEA:18633]
  hydrogencarbonate + NH4(+) + 2 ATP = carbamoyl phosphate + 2 ADP + phosphate + 2 H(+) [RHEA:18029]

Sub-pathway: L-arginine from L-ornithine and carbamoyl phosphate
Step 2 of 3: argininosuccinate synthase (EC 6.3.4.5). Genes: argG (EKG36_02895, A0A431V721)
  L-citrulline + L-aspartate + ATP = 2-(N(omega)-L-arginino)succinate + AMP + diphosphate + H(+) [RHEA:10932]
Step 3 of 3: argininosuccinate lyase (EC 4.3.2.1). Genes: argH (EKG36_05395, A0A3S0JYZ4)
  2-(N(omega)-L-arginino)succinate = fumarate + L-arginine [RHEA:24020]
